Organism: Methanobacterium formicicum. Proteins placed by automatic annotation (unreviewed entries).

Member: cysteine desulfurase (EC 2.8.1.7). Genes: iscS (MB9_0955, A0A089ZBJ2), iscS (MB9_0957, A0A089ZVC0)
  (sulfur carrier)-H + L-cysteine = (sulfur carrier)-SH + L-alanine [RHEA:43892]

Pathway: iron-sulfur cluster biosynthesis (cofactor biosynthesis) in Methanobacterium formicicum.
